Selenocompound metabolism - Endozoicomonas euniceicola
KEGG pathway eei00450
Organism: Endozoicomonas euniceicola (Prokaryotes > Bacteria > other Gammaproteobacteria > Endozoicomonas)
Projected from a reference pathway through KEGG orthologs, so not all of it need apply to this organism.
Class: Metabolism > Metabolism of other amino acids

[Reactions]
  L-Selenocysteine => L-Alanine + Hydrogen selenide. L-Selenocysteine + Reduced acceptor <=> Hydrogen selenide + L-Alanine + Acceptor (R03599, EC 4.4.1.16). Catalysed by cysteine desulfurase / selenocysteine lyase: NX720_05250.
  Hydrogen selenide => Selenophosphoric acid. ATP + Hydrogen selenide + H2O <=> AMP + Selenophosphoric acid + Orthophosphate (R03595, EC 2.7.9.3). Catalysed by selenide, water dikinase: selD (NX720_06215).
  L-Seryl-tRNA(Sec) + Selenophosphoric acid => L-Selenocysteinyl-tRNA(Sec). L-Seryl-tRNA(Sec) + Selenophosphoric acid <=> L-Selenocysteinyl-tRNA(Sec) + Orthophosphate (R08219, EC 2.9.1.1). Catalysed by L-seryl-tRNA(Ser) seleniumtransferase: selA (NX720_06280).
  Selenate => Adenylyl selenate. ATP + Selenate <=> Diphosphate + Adenylyl selenate (R04929, EC 2.7.7.4). Catalysed by bifunctional enzyme CysN/CysC: cysN (NX720_16405); sulfate adenylyltransferase subunit 1: cysN (NX720_11775); sulfate adenylyltransferase subunit 2: cysD (NX720_16410).
  L-Selenocystathionine => Selenohomocysteine. L-Selenocystathionine + H2O <=> Selenohomocysteine + Ammonia + Pyruvate (R04941, EC 4.4.1.13). Catalysed by cysteine-S-conjugate beta-lyase: NX720_04280.
  Selenohomocysteine => L-Selenomethionine. Selenohomocysteine + 5-Methyltetrahydropteroyltri-L-glutamate <=> L-Selenomethionine + Tetrahydropteroyltri-L-glutamate (R09365, EC 2.1.1.13, 2.1.1.14). Catalysed by 5-methyltetrahydrofolate--homocysteine methyltransferase: metH (NX720_23250); 5-methyltetrahydropteroyltriglutamate--homocysteine methyltransferase: metE (NX720_16150).
  L-Selenomethionine => Selenomethionyl-tRNA(Met). ATP + L-Selenomethionine + tRNA(Met) <=> AMP + Diphosphate + Selenomethionyl-tRNA(Met) (R04773, EC 6.1.1.10). Catalysed by methionyl-tRNA synthetase: metG (NX720_04590).
  Selenate => Selenite. Selenite + H2O + Ferricytochrome c <=> Selenate + Ferrocytochrome c (R07229, EC 1.97.1.9). Catalysed by putative selenate reductase: ygfK (NX720_18570); putative selenate reductase molybdopterin-binding subunit: NX720_18550; putative selenate reductase FAD-binding subunit: NX720_18555.
  Selenite => Hydrogen selenide. Hydrogen selenide + 3 NADP+ + 3 H2O <=> Selenite + 3 NADPH + 5 H+ (R03596, EC 1.8.1.9). Catalysed by thioredoxin reductase (NADPH): trxB (NX720_18955), NX720_06265.
  Methylselenic acid => Methaneselenol. 2 NADPH + 2 H+ + Methylselenic acid <=> 2 NADP+ + 2 H2O + Methaneselenol (R09372, EC 1.8.1.9). Catalysed by thioredoxin reductase (NADPH): trxB, NX720_06265.
